MapMan bin: Carbohydrate metabolism > nucleotide sugar biosynthesis > UDP-L-arabinose biosynthesis > salvage biosynthesis > L-arabinose kinase
Species: Zoysia japonica ssp. nagirizaki
Database: MapMan bin assignment (PLAZA 5.0)
Identifier: 3.13.7.2.1
Parent bin: Carbohydrate metabolism > nucleotide sugar biosynthesis > UDP-L-arabinose biosynthesis > salvage biosynthesis

Genes assigned to this bin (1):
- Zjn_sc00037.1.g04660.1.am.mkhc
